A KEGG organism pathway
Organism: Anopheles marshallii (Eukaryotes > Animals > Insects > Diptera)
Genes are placed on KEGG's reference pathway by orthology. The organism may not use every step.
Only part of this genome's gene assignments is listed here.

Interactions and regulation (reference wiring, genes placed by orthology)
- ds indirectly activates the complex of kibra + Mer.
- ft indirectly activates the complex of kibra + Mer.
- dco indirectly activates the complex of kibra + Mer.
- kibra indirectly activates sav.
- jub inhibits sav and wts.
- wts inhibits yki by phosphorylation.
- yki binds 128710295 [TEAD].
- ds indirectly activates the complex of kibra + Mer + ex.
- ft indirectly activates the complex of kibra + Mer + ex.
- dco indirectly activates the complex of kibra + Mer + ex.
- kibra indirectly activates sav.
- wts inhibits yki.

Genes
- mats (128707250): MOB kinase activator 1 [K06685]
- wts (128709990): serine/threonine-protein kinase LATS1/2 [K08791; EC 2.7.11.1]
- dco (128712078): casein kinase 1, epsilon [K08960; EC 2.7.11.1]
- 128710295: transcriptional enhancer factor [K09448]
- Rassf (128718914): Ras association domain-containing protein 2/4 [K09851]
- ds (128714948): protocadherin-16/23 [K16507]
- ft (128715760): protocadherin Fat 4 [K16669]
- jub (128719712): LIM domain-containing protein [K16682]
- ex (128711237): protein expanded [K16683]
- Mer (128709093): merlin [K16684]
- kibra (128706696): protein KIBRA [K16685]
- sav (128719553): scaffold protein salvador [K16686]
- yki (128715797): transcriptional coactivator YAP1 [K16687]

The pathway described above: Hippo signaling pathway - multiple species - Anopheles marshallii
KEGG pathway amrs04392
Class: Environmental Information Processing > Signal transduction
